Organism: Crocosphaera watsonii WH 8501. Proteins placed by automatic annotation (unreviewed entries).

Sub-pathway: D-ribose 5-phosphate from D-ribulose 5-phosphate (non-oxidative stage)
Step 1 of 1: ribose-5-phosphate isomerase (EC 5.3.1.6). Genes: rpiA (CwatDRAFT_1827, Q4BYU0)
  aldehydo-D-ribose 5-phosphate = D-ribulose 5-phosphate [RHEA:14657]

Sub-pathway: D-glyceraldehyde 3-phosphate and beta-D-fructose 6-phosphate from D-ribose 5-phosphate and D-xylulose 5-phosphate (non-oxidative stage)
Step 2 of 3: transaldolase (EC 2.2.1.2). Genes: tal (CwatDRAFT_3782, Q4C3Q5)
  D-sedoheptulose 7-phosphate + D-glyceraldehyde 3-phosphate = D-erythrose 4-phosphate + beta-D-fructose 6-phosphate [RHEA:17053]

Sub-pathway: D-ribulose 5-phosphate from D-glucose 6-phosphate (oxidative stage)
Step 1 of 3: glucose-6-phosphate dehydrogenase (NADP(+)) (EC 1.1.1.49); glucose-6-phosphate dehydrogenase [NAD(P)(+)] (EC 1.1.1.363). Genes: zwf (CwatDRAFT_3080, Q4C2R2)
  D-glucose 6-phosphate + NADP(+) = 6-phospho-D-glucono-1,5-lactone + NADPH + H(+) [RHEA:15841]
Step 2 of 3: 6-phosphogluconolactonase (EC 3.1.1.31). Genes: pgl (CwatDRAFT_2823, Q4C1C3)
  6-phospho-D-glucono-1,5-lactone + H2O = 6-phospho-D-gluconate + H(+) [RHEA:12556]
Step 3 of 3: phosphogluconate dehydrogenase (NADP(+)-dependent, decarboxylating) (EC 1.1.1.44). Genes: CwatDRAFT_3533 (Q4C346)
  6-phospho-D-gluconate + NADP(+) = D-ribulose 5-phosphate + CO2 + NADPH [RHEA:10116]

Pathway: pentose phosphate pathway (carbohydrate degradation) in Crocosphaera watsonii WH 8501.
